Organism: Lotus japonicus
Source: MapMan bin assignment (MapMan store resource 543)

Genes assigned to this bin (1):
- lotjagi3g1v0147000

MapMan bin: External stimuli response > virus > tobamovirus multiplication > replication host factor (TOM2B)
Identifier: 26.11.2.3
Parent bin: External stimuli response > virus > tobamovirus multiplication
